Organism: Lactuca sativa
Source: MapMan bin assignment (PLAZA 5.0)

Subgroup 1 (5):
Lsat_1_v5_gn_6_31080, Lsat_1_v5_gn_9_68321, Lsat_1_v5_gn_2_106520, Lsat_1_v5_gn_2_106540, Lsat_1_v5_gn_6_31000

Substrate adaptor of regulatory SCF ubiquitin ligase (3):
Lsat_1_v5_gn_1_58781, Lsat_1_v5_gn_2_57920, Lsat_1_v5_gn_4_103441

Substrate adaptor of regulatory SCF ubiquitin ligase (2):
Lsat_1_v5_gn_2_101681, Lsat_1_v5_gn_6_52280

MapMan bin: Secondary metabolism > phenolics > p-coumaroyl-CoA biosynthesis > phenylalanine ammonia lyase activity
Identifier: 9.2.1.1
Parent bin: Secondary metabolism > phenolics > p-coumaroyl-CoA biosynthesis
Child terms with annotated genes: Secondary metabolism > phenolics > p-coumaroyl-CoA biosynthesis > phenylalanine ammonia lyase activity > phenylalanine ammonia lyase (PAL) (5); Secondary metabolism > phenolics > p-coumaroyl-CoA biosynthesis > phenylalanine ammonia lyase activity > substrate adaptor of regulatory SCF ubiquitin ligase (KFB-PAL) (3); Secondary metabolism > phenolics > p-coumaroyl-CoA biosynthesis > phenylalanine ammonia lyase activity > substrate adaptor of regulatory SCF ubiquitin ligase (SAGL1) (2)
